# K4B950
Organism: Solanum lycopersicum

Ligands in cell-cell communication lists:
- K4BCH2: listed by PlantPhoneDB; from orthologs
- K4BXK6: listed by PlantPhoneDB; from orthologs
- K4C1R5: listed by PlantPhoneDB; from orthologs
- K4C1S0: listed by PlantPhoneDB; from orthologs
- K4C1S1: listed by PlantPhoneDB; from orthologs
- K4C5D2: listed by PlantPhoneDB; from orthologs
- K4C5J7: listed by PlantPhoneDB; from orthologs